biotin biosynthesis I in Pseudogracilibacillus sp.
Subsystem of Pseudogracilibacillus_sp__MAG_01__testmultiplegenomes_RAST_fbamodel_SEED_model (TheMEMOLab/SalmonMicrobialGenomeAtlas_SMGA), a genome-scale metabolic model of Pseudogracilibacillus sp.. It holds 5 reactions and 4 genes.
The model file names no subsystems; reactions are grouped by the subsystem or pathway that their identifiers have in BiGG, VMH, KEGG or MetaCyc, so a group may be only a fragment of its pathway.

reaction | equation | compartment | EC | gene rule | PMID
3 oxo glutaryl acp methyl ester synthase | Malonyl-acyl-carrierprotein- + Malonyl-acp-methyl-ester <-> CO2 + ACP + 3-Ketoglutaryl-ACP-methyl-ester | cytosol_0 | - | Pseudogracilibacillus_sp._MAG_01__testmultiplegenomes.RAST.CDS.636 | -
RXN-11477 | 3-Hydroxyglutaryl-ACP-methyl-ester -> H2O + Enoylglutaryl-ACP-methyl-esters | cytosol_0 | 4.2.1.59 | Pseudogracilibacillus_sp._MAG_01__testmultiplegenomes.RAST.CDS.1081 | -
RXN-11478 | NADPH + H+ + Enoylglutaryl-ACP-methyl-esters <-> NADP + Glutaryl-ACP-methyl-esters | cytosol_0 | 1.3.1.10 | Pseudogracilibacillus_sp._MAG_01__testmultiplegenomes.RAST.CDS.447 | -
3-oxo-pimeloyl-[acp] methyl ester reductase | NADPH + H+ + 3-Ketopimeloyl-ACP-methyl-esters <-> NADP + 3-hydroxypimeloyl-ACP-methyl-esters | cytosol_0 | 1.1.1.100 | Pseudogracilibacillus_sp._MAG_01__testmultiplegenomes.RAST.CDS.274 | -
RXN-11481 | 3-hydroxypimeloyl-ACP-methyl-esters -> H2O + Enoylpimeloyl-ACP-methyl-esters | cytosol_0 | 4.2.1.59 | Pseudogracilibacillus_sp._MAG_01__testmultiplegenomes.RAST.CDS.1081 | -